Alpha-glycerophosphate cycle in Caligus clemensi

Class: Phospholipid metabolism. Proteins placed by automatic annotation (unreviewed entries).

Member: glycerol-3-phosphate dehydrogenase (NAD(+)) (EC 1.1.1.8). Genes: GPDA (C1BZW2)
  sn-glycerol 3-phosphate + NAD(+) = dihydroxyacetone phosphate + NADH + H(+) [RHEA:11092]
